Organism: Halobacillus aidingensis. Proteins placed by automatic annotation (unreviewed entries).

Sub-pathway: acetyl-CoA from myo-inositol
Step 7 of 7: methylmalonate-semialdehyde dehydrogenase (CoA acylating) (EC 1.2.1.27). Genes: iolA (SAMN05421677_11859, A0A1H0SJC5)
  2-methyl-3-oxopropanoate + NAD(+) + CoA + H2O = propanoyl-CoA + hydrogencarbonate + NADH + H(+) [RHEA:20804]
  3-oxopropanoate + NAD(+) + CoA + H2O = hydrogencarbonate + acetyl-CoA + NADH + H(+) [RHEA:76615]

Pathway: myo-inositol degradation into acetyl-CoA (polyol metabolism) in Halobacillus aidingensis.
